# Purine metabolism - Candida albicans
KEGG pathway cal00230
Organism: Candida albicans (Eukaryotes > Fungi > Ascomycetes > Pichiomycetes)
The steps and any description are KEGG's general ones. This genome's genes are matched to them by orthology.
Class: Metabolism > Nucleotide metabolism

## De novo purine biosynthesis, PRPP + glutamine => IMP (module M00048, complete in this genome)
1. 5-Phospho-alpha-D-ribose 1-diphosphate + L-Glutamine => 5-Phosphoribosylamine. 5-Phosphoribosylamine + Diphosphate + L-Glutamate <=> L-Glutamine + 5-Phospho-alpha-D-ribose 1-diphosphate + H2O (R01072, EC 2.4.2.14). Catalysed by amidophosphoribosyltransferase: ADE4 (CAALFM_C107710CA).
2. 5-Phosphoribosylamine => 5'-Phosphoribosylglycinamide. ATP + 5-Phosphoribosylamine + Glycine <=> ADP + Orthophosphate + 5'-Phosphoribosylglycinamide (R04144, EC 6.3.4.13). Catalysed by phosphoribosylamine--glycine ligase / phosphoribosylformylglycinamidine cyclo-ligase: ADE5 (CAALFM_C107890CA).
3. 5'-Phosphoribosylglycinamide => 5'-Phosphoribosyl-N-formylglycinamide. 10-Formyltetrahydrofolate + 5'-Phosphoribosylglycinamide <=> Tetrahydrofolate + 5'-Phosphoribosyl-N-formylglycinamide (R04325, EC 2.1.2.2). Catalysed by phosphoribosylglycinamide formyltransferase: ADE8 (CAALFM_C203090CA).
4. 5'-Phosphoribosyl-N-formylglycinamide => 2-(Formamido)-N1-(5'-phosphoribosyl)acetamidine. ATP + 5'-Phosphoribosyl-N-formylglycinamide + L-Glutamine + H2O <=> ADP + Orthophosphate + 2-(Formamido)-N1-(5'-phosphoribosyl)acetamidine + L-Glutamate (R04463, EC 6.3.5.3). Catalysed by phosphoribosylformylglycinamidine synthase: ADE6 (CAALFM_CR04740CA).
5. 2-(Formamido)-N1-(5'-phosphoribosyl)acetamidine => Aminoimidazole ribotide. ATP + 2-(Formamido)-N1-(5'-phosphoribosyl)acetamidine <=> ADP + Orthophosphate + Aminoimidazole ribotide (R04208, EC 6.3.3.1). Catalysed by phosphoribosylamine--glycine ligase / phosphoribosylformylglycinamidine cyclo-ligase: ADE5.
6. Aminoimidazole ribotide => 5-Carboxyamino-1-(5-phospho-D-ribosyl)imidazole. Reaction R07404. No gene is listed for this step.
7. 5-Carboxyamino-1-(5-phospho-D-ribosyl)imidazole <=> 1-(5-Phospho-D-ribosyl)-5-amino-4-imidazolecarboxylate. Reaction R07405. No gene is listed for this step.
  Alternative to steps 6-7: Aminoimidazole ribotide <=> 1-(5-Phospho-D-ribosyl)-5-amino-4-imidazolecarboxylate. 1-(5-Phospho-D-ribosyl)-5-amino-4-imidazolecarboxylate <=> Aminoimidazole ribotide + CO2 (R04209, EC 4.1.1.21). Catalysed by phosphoribosylaminoimidazole carboxylase: ADE2 (CAALFM_C304520CA).
8. 1-(5-Phospho-D-ribosyl)-5-amino-4-imidazolecarboxylate <=> 1-(5'-Phosphoribosyl)-5-amino-4-(N-succinocarboxamide)-imidazole. ATP + 1-(5-Phospho-D-ribosyl)-5-amino-4-imidazolecarboxylate + L-Aspartate <=> ADP + Orthophosphate + 1-(5'-Phosphoribosyl)-5-amino-4-(N-succinocarboxamide)-imidazole (R04591, EC 6.3.2.6). Catalysed by phosphoribosylaminoimidazole-succinocarboxamide synthase: ADE1 (CAALFM_CR00510CA).
9. 1-(5'-Phosphoribosyl)-5-amino-4-(N-succinocarboxamide)-imidazole <=> 1-(5'-Phosphoribosyl)-5-amino-4-imidazolecarboxamide. 1-(5'-Phosphoribosyl)-5-amino-4-(N-succinocarboxamide)-imidazole <=> Fumarate + 1-(5'-Phosphoribosyl)-5-amino-4-imidazolecarboxamide (R04559, EC 4.3.2.2). Catalysed by adenylosuccinate lyase: ADE13 (CAALFM_CR06150CA).
10. 1-(5'-Phosphoribosyl)-5-amino-4-imidazolecarboxamide => 1-(5'-Phosphoribosyl)-5-formamido-4-imidazolecarboxamide. 10-Formyltetrahydrofolate + 1-(5'-Phosphoribosyl)-5-amino-4-imidazolecarboxamide <=> Tetrahydrofolate + 1-(5'-Phosphoribosyl)-5-formamido-4-imidazolecarboxamide (R04560, EC 2.1.2.3). Catalysed by phosphoribosylaminoimidazolecarboxamide formyltransferase / IMP cyclohydrolase: ADE17 (CAALFM_CR04090CA).
11. 1-(5'-Phosphoribosyl)-5-formamido-4-imidazolecarboxamide <=> IMP. IMP + H2O <=> 1-(5'-Phosphoribosyl)-5-formamido-4-imidazolecarboxamide (R01127, EC 3.5.4.10). Catalysed by phosphoribosylaminoimidazolecarboxamide formyltransferase / IMP cyclohydrolase: ADE17.

## Adenine ribonucleotide biosynthesis, IMP => ADP,ATP (module M00049, complete in this genome)
1. IMP => N6-(1,2-Dicarboxyethyl)-AMP. GTP + IMP + L-Aspartate <=> GDP + Orthophosphate + N6-(1,2-Dicarboxyethyl)-AMP (R01135, EC 6.3.4.4). Catalysed by adenylosuccinate synthase: ADE12 (CAALFM_C109640WA).
2. N6-(1,2-Dicarboxyethyl)-AMP => AMP. N6-(1,2-Dicarboxyethyl)-AMP <=> Fumarate + AMP (R01083, EC 4.3.2.2). Catalysed by adenylosuccinate lyase: ADE13.
3. AMP <=> ADP. ATP + AMP <=> 2 ADP (R00127, EC 2.7.4.3). Catalysed by adenylate kinase: ADK1 (CAALFM_C601910WA); adenylate kinase: HBR1 (CAALFM_C100340WA). Alternatively: Nucleoside triphosphate + AMP <=> NDP + ADP (R00333, EC 2.7.4.10). Catalysed by nucleoside-triphosphate--adenylate kinase: CaO19.7118 (CAALFM_C700060CA).
4. ADP <=> ATP. ATP + NDP <=> ADP + Nucleoside triphosphate (R00331, EC 2.7.4.6). Catalysed by nucleoside-diphosphate kinase: YNK1 (CAALFM_C502890WA).

## Guanine ribonucleotide biosynthesis, IMP => GDP,GTP (module M00050, complete in this genome)
1. IMP => Xanthosine 5'-phosphate. IMP + NAD+ + H2O <=> Xanthosine 5'-phosphate + NADH + H+ (R01130, EC 1.1.1.205). Catalysed by IMP dehydrogenase: IMH3 (CAALFM_C206390CA).
2. Xanthosine 5'-phosphate => GMP. ATP + Xanthosine 5'-phosphate + Ammonia <=> AMP + Diphosphate + GMP (R01230, EC 6.3.5.2). Catalysed by GMP synthase (glutamine-hydrolysing): GUA1 (CAALFM_C109490CA). Alternatively: ATP + Xanthosine 5'-phosphate + L-Glutamine + H2O <=> AMP + Diphosphate + GMP + L-Glutamate (R01231, EC 6.3.5.2). Catalysed by GMP synthase (glutamine-hydrolysing): GUA1.
3. GMP <=> GDP. ATP + GMP <=> ADP + GDP (R00332, EC 2.7.4.8). Catalysed by guanylate kinase: GUK1 (CAALFM_C503790WA).
4. GDP <=> GTP. ATP + GDP <=> ADP + GTP (R00330, EC 2.7.4.6). Catalysed by nucleoside-diphosphate kinase: YNK1.

## Deoxyribonucleotide biosynthesis, ADP/GDP/CDP/UDP => dATP/dGTP/dCTP/dUTP (module M00053, complete in this genome)
1. ADP => dADP. dADP + Thioredoxin disulfide + H2O <=> Thioredoxin + ADP (R02017, EC 1.17.4.1). Catalysed by ribonucleoside-diphosphate reductase subunit M1: RNR1 (CAALFM_C203160CA), RNR3 (CAALFM_CR05570CA); ribonucleoside-diphosphate reductase subunit M2: RNR21 (CAALFM_C203010CA), RNR22 (CAALFM_C207570WA).
2. dADP <=> dATP. ATP + dADP <=> ADP + dATP (R01137, EC 2.7.4.6). Catalysed by nucleoside-diphosphate kinase: YNK1.
3. New starting compound: GDP => dGDP. dGDP + Thioredoxin disulfide + H2O <=> GDP + Thioredoxin (R02019, EC 1.17.4.1). Catalysed by ribonucleoside-diphosphate reductase subunit M1: RNR1, RNR3; ribonucleoside-diphosphate reductase subunit M2: RNR21, RNR22.
4. dGDP <=> dGTP. ATP + dGDP <=> ADP + dGTP (R01857, EC 2.7.4.6). Catalysed by nucleoside-diphosphate kinase: YNK1.
5. New starting compound: CDP => dCDP. dCDP + Thioredoxin disulfide + H2O <=> Thioredoxin + CDP (R02024, EC 1.17.4.1). Catalysed by ribonucleoside-diphosphate reductase subunit M1: RNR1, RNR3; ribonucleoside-diphosphate reductase subunit M2: RNR21, RNR22.
6. dCDP => dCTP. ATP + dCDP <=> ADP + dCTP (R02326, EC 2.7.4.6). Catalysed by nucleoside-diphosphate kinase: YNK1.
7. New starting compound: UDP => dUDP. dUDP + Thioredoxin disulfide + H2O <=> Thioredoxin + UDP (R02018, EC 1.17.4.1). Catalysed by ribonucleoside-diphosphate reductase subunit M1: RNR1, RNR3; ribonucleoside-diphosphate reductase subunit M2: RNR21, RNR22.
8. dUDP => dUTP. ATP + dUDP <=> ADP + dUTP (R02331, EC 2.7.4.6). Catalysed by nucleoside-diphosphate kinase: YNK1.

## Purine degradation, xanthine => urea (module M00546, partly present)
1. Xanthine => Urate. Reaction R02103 or R02107. No gene is listed for this step.
2. Urate => 5-Hydroxyisourate. Urate + Oxygen + H2O <=> 5-Hydroxyisourate + Hydrogen peroxide (R02106, EC 1.7.3.3). Catalysed by urate oxidase: CaO19.2114 (CAALFM_C200180CA).
3. 5-Hydroxyisourate => 5-Hydroxy-2-oxo-4-ureido-2,5-dihydro-1H-imidazole-5-carboxylate. 5-Hydroxyisourate + H2O <=> 5-Hydroxy-2-oxo-4-ureido-2,5-dihydro-1H-imidazole-5-carboxylate (R06601, EC 3.5.2.17). Catalysed by 5-hydroxyisourate hydrolase: CaO19.3633 (CAALFM_C208460CA).
4. 5-Hydroxy-2-oxo-4-ureido-2,5-dihydro-1H-imidazole-5-carboxylate => (S)-Allantoin. Reaction R06604. No gene is listed for this step.
5. (S)-Allantoin <=> Allantoate. (S)-Allantoin + H2O <=> Allantoate (R02425, EC 3.5.2.5). Catalysed by allantoinase: DAL1 (CAALFM_C300180CA).
6. Allantoate <=> Urea. Allantoate + H2O <=> (S)-Ureidoglycolate + Urea (R02422, EC 3.5.3.4). Catalysed by allantoicase: CaO19.2065 (CAALFM_C200630CA).

## Adenine ribonucleotide degradation, AMP => Urate (module M00958, partly present)
1. AMP => IMP. AMP + H2O <=> IMP + Ammonia (R00181, EC 3.5.4.6). Catalysed by AMP deaminase: CaO19.891 (CAALFM_C203360WA).
2. IMP => Inosine. IMP + H2O <=> Inosine + Orthophosphate (R01126, EC 3.1.3.5, 3.1.3.99, 3.1.3.-). Catalysed by 5'/3'-nucleotidase: PHO100 (CAALFM_C107430WA); IMP and pyridine-specific 5'-nucleotidase: ISN1 (CAALFM_C101650WA).
3. From the substrate of step 1: AMP => Adenosine. AMP + H2O <=> Adenosine + Orthophosphate (R00183, EC 3.1.3.5). Catalysed by 5'/3'-nucleotidase: PHO100.
4. Adenosine => Inosine. Reaction R01560. No gene is listed for this step.
5. Inosine <=> Hypoxanthine. Inosine + Orthophosphate <=> Hypoxanthine + alpha-D-Ribose 1-phosphate (R01863, EC 2.4.2.1). Catalysed by purine-nucleoside phosphorylase: PNP1 (CAALFM_C303180CA).
6. Hypoxanthine => Xanthine. Reaction R01768 or R01769. No gene is listed for this step.
7. Xanthine => Urate. Reaction R02103 or R02107. No gene is listed for this step.

## Guanine ribonucleotide degradation, GMP => Urate (module M00959, partly present)
1. GMP => Guanosine. GMP + H2O <=> Guanosine + Orthophosphate (R01227, EC 3.1.3.5). Catalysed by 5'/3'-nucleotidase: PHO100.
2. Guanosine <=> Guanine. Guanosine + Orthophosphate <=> Guanine + alpha-D-Ribose 1-phosphate (R02147, EC 2.4.2.1). Catalysed by purine-nucleoside phosphorylase: PNP1.
3. Guanine => Xanthine. Guanine + H2O <=> Xanthine + Ammonia (R01676, EC 3.5.4.3). Catalysed by guanine deaminase: CaO19.7029 (CAALFM_C700870WA).
4. Xanthine => Urate. Reaction R02103 or R02107. No gene is listed for this step.

## Further reactions
  D-Ribose 5-phosphate => 5-Phospho-alpha-D-ribose 1-diphosphate. ATP + D-Ribose 5-phosphate <=> AMP + 5-Phospho-alpha-D-ribose 1-diphosphate (R01049, EC 2.7.6.1). Catalysed by ribose-phosphate pyrophosphokinase: PRS1 (CAALFM_C202510WA), PRS5 (CAALFM_C207890WA), CaO19.4611 (CAALFM_C401820CA), CaO19.969 (CAALFM_C500260WA).
  1-(5'-Phosphoribosyl)-5-amino-4-imidazolecarboxamide <=> 5-Amino-4-imidazolecarboxyamide. 1-(5'-Phosphoribosyl)-5-amino-4-imidazolecarboxamide + Diphosphate <=> 5-Amino-4-imidazolecarboxyamide + 5-Phospho-alpha-D-ribose 1-diphosphate (R04378, EC 2.4.2.7). Catalysed by adenine phosphoribosyltransferase: APT1 (CAALFM_C201430WA).
  Adenine => Hypoxanthine. Adenine + H2O <=> Hypoxanthine + Ammonia (R01244, EC 3.5.4.2). Catalysed by adenine deaminase: AAH1 (CAALFM_C206970WA).
  Hypoxanthine => IMP. IMP + Diphosphate <=> Hypoxanthine + 5-Phospho-alpha-D-ribose 1-diphosphate (R01132, EC 2.4.2.8). Catalysed by hypoxanthine phosphoribosyltransferase: HPT1 (CAALFM_C202740CA).
  Adenine <=> Deoxyadenosine. Deoxyadenosine + Orthophosphate <=> Adenine + 2-Deoxy-D-ribose 1-phosphate (R02557, EC 2.4.2.1). Catalysed by purine-nucleoside phosphorylase: PNP1.
  dAMP <=> dADP. ATP + dAMP <=> ADP + dADP (R01547, EC 2.7.4.3). Catalysed by adenylate kinase: ADK1; adenylate kinase: HBR1.
  dAMP <=> Deoxyadenosine. dAMP + H2O <=> Deoxyadenosine + Orthophosphate (R02088, EC 3.1.3.5, 3.1.3.89). Catalysed by 5'/3'-nucleotidase: PHO100; 5'-deoxynucleotidase: CaO19.2864 (CAALFM_CR03020CA).
  Deoxyinosine <=> Hypoxanthine. Deoxyinosine + Orthophosphate <=> Hypoxanthine + 2-Deoxy-D-ribose 1-phosphate (R02748, EC 2.4.2.1). Catalysed by purine-nucleoside phosphorylase: PNP1.
  AMP <=> Adenine. AMP + Diphosphate <=> Adenine + 5-Phospho-alpha-D-ribose 1-diphosphate (R00190, EC 2.4.2.7). Catalysed by adenine phosphoribosyltransferase: APT1.
  Adenosine <=> AMP. ATP + Adenosine <=> ADP + AMP (R00185, EC 2.7.1.20). Catalysed by adenosine kinase: ADO1 (CAALFM_C603080CA).
  Adenosine <=> Adenine. Adenosine + Orthophosphate <=> Adenine + alpha-D-Ribose 1-phosphate (R01561, EC 2.4.2.1). Catalysed by purine-nucleoside phosphorylase: PNP1.
  Xanthine => Xanthosine 5'-phosphate. Xanthosine 5'-phosphate + Diphosphate <=> Xanthine + 5-Phospho-alpha-D-ribose 1-diphosphate (R02142, EC 2.4.2.8). Catalysed by hypoxanthine phosphoribosyltransferase: HPT1.
  Xanthosine 5'-phosphate => Xanthosine. Xanthosine 5'-phosphate + H2O <=> Xanthosine + Orthophosphate (R02719, EC 3.1.3.5). Catalysed by 5'/3'-nucleotidase: PHO100.
  Xanthosine <=> Xanthine. Xanthosine + Orthophosphate <=> Xanthine + alpha-D-Ribose 1-phosphate (R02297, EC 2.4.2.1). Catalysed by purine-nucleoside phosphorylase: PNP1.
  (S)-Ureidoglycolate <=> Urea + Glyoxylate. (S)-Ureidoglycolate <=> Glyoxylate + Urea (R00776, EC 4.3.2.3). Catalysed by ureidoglycolate lyase: CaO19.1421 (CAALFM_C404270WA).
  ADP => AMP. ADP + H2O <=> AMP + Orthophosphate (R00122, EC 3.6.1.5). Catalysed by Golgi apyrase: CaO19.2915 (CAALFM_C406230CA).
  ADP => P1,P4-Bis(5'-adenosyl)tetraphosphate. ADP + ATP <=> Orthophosphate + P1,P4-Bis(5'-adenosyl)tetraphosphate (R00126, EC 2.7.7.53). Catalysed by sulfate adenylyltransferase (ADP) / ATP adenylyltransferase: APA2 (CAALFM_C603410CA).
  ATP => ADP. ATP + H2O <=> ADP + Orthophosphate (R00086, EC 3.6.1.5). Catalysed by Golgi apyrase: CaO19.2915.
  ATP => 3',5'-Cyclic AMP. ATP <=> 3',5'-Cyclic AMP + Diphosphate (R00089, EC 4.6.1.1). Catalysed by adenylate cyclase: CYR1 (CAALFM_C703070CA).
  3',5'-Cyclic AMP => AMP. 3',5'-Cyclic AMP + H2O <=> AMP (R00191, EC 3.1.4.17). Catalysed by 3',5'-cyclic-nucleotide phosphodiesterase: PDE2 (CAALFM_C102840WA), PDE1 (CAALFM_C502290WA).
  Guanine => GMP. GMP + Diphosphate <=> Guanine + 5-Phospho-alpha-D-ribose 1-diphosphate (R01229, EC 2.4.2.8). Catalysed by hypoxanthine phosphoribosyltransferase: HPT1.
  GDP => GMP. GDP + H2O <=> GMP + Orthophosphate (R00328, EC 3.6.1.5). Catalysed by Golgi apyrase: CaO19.2915.
  dGTP => dGMP. dGTP + H2O <=> dGMP + Diphosphate (R01855, EC 3.6.1.-). Catalysed by XTP/dITP diphosphohydrolase: HAM1 (CAALFM_C503860WA).
  dGMP <=> Deoxyguanosine. dGMP + H2O <=> Deoxyguanosine + Orthophosphate (R01968, EC 3.1.3.5, 3.1.3.89). Catalysed by 5'/3'-nucleotidase: PHO100; 5'-deoxynucleotidase: CaO19.2864.
  dGMP <=> dGDP. ATP + dGMP <=> ADP + dGDP (R02090, EC 2.7.4.8). Catalysed by guanylate kinase: GUK1.
  N6-Succino-2-amino-2'-deoxyadenylate => dZMP. N6-Succino-2-amino-2'-deoxyadenylate <=> dZMP + Fumarate (R12851, EC 4.3.2.2). Catalysed by adenylosuccinate lyase: ADE13.
  dZMP => dZDP. dZMP + ATP <=> dZDP + ADP (R12852, EC 2.7.4.8). Catalysed by guanylate kinase: GUK1.
  dZDP => dZTP. dZDP + ATP <=> dZTP + ADP (R12853, EC 2.7.4.6). Catalysed by nucleoside-diphosphate kinase: YNK1.
  Deoxyguanosine <=> Guanine. Deoxyguanosine + Orthophosphate <=> Guanine + 2-Deoxy-D-ribose 1-phosphate (R01969, EC 2.4.2.1). Catalysed by purine-nucleoside phosphorylase: PNP1.
  GTP => GDP. GTP + H2O <=> GDP + Orthophosphate (R00335, EC 3.6.1.5). Catalysed by Golgi apyrase: CaO19.2915.
  Guanosine 3'-diphosphate 5'-triphosphate <=> Guanosine 3',5'-bis(diphosphate). Guanosine 3'-diphosphate 5'-triphosphate + H2O <=> Guanosine 3',5'-bis(diphosphate) + Orthophosphate (R03409, EC 3.6.1.11). Catalysed by exopolyphosphatase: CaO19.4107 (CAALFM_C206110WA).
  GTP => 3',5'-Cyclic GMP. GTP <=> 3',5'-Cyclic GMP + Diphosphate (R00434, EC 4.6.1.1). Catalysed by adenylate cyclase: CYR1.
  3',5'-Cyclic GMP => GMP. 3',5'-Cyclic GMP + H2O <=> GMP (R01234, EC 3.1.4.17). Catalysed by 3',5'-cyclic-nucleotide phosphodiesterase: PDE2, PDE1.
  P1,P3-Bis(5'-adenosyl) triphosphate => ADP. P1,P3-Bis(5'-adenosyl) triphosphate + H2O <=> ADP + AMP (R00187, EC 3.6.1.29). Catalysed by bis(5'-adenosyl)-triphosphatase: HNT2 (CAALFM_C306340WA).
  ITP => IDP. ITP + H2O <=> IDP + Orthophosphate (R00719, EC 3.6.1.5). Catalysed by Golgi apyrase: CaO19.2915.
  IDP <=> ITP. ATP + IDP <=> ADP + ITP (R00722, EC 2.7.4.6). Catalysed by nucleoside-diphosphate kinase: YNK1.
  ITP => IMP. ITP + H2O <=> IMP + Diphosphate (R00720, EC 3.6.1.66). Catalysed by XTP/dITP diphosphohydrolase: HAM1.
  IDP => IMP. IDP + H2O <=> IMP + Orthophosphate (R00961, EC 3.6.1.5). Catalysed by Golgi apyrase: CaO19.2915.
  ADP-ribose => D-Ribose 5-phosphate. ADP-ribose + H2O <=> AMP + D-Ribose 5-phosphate (R01054, EC 3.6.1.13, 3.6.1.-). Catalysed by ADP-ribose diphosphatase: YSA1 (CAALFM_C307040CA).
  alpha-D-Ribose 1-phosphate <=> D-Ribose 5-phosphate (R01057, EC 5.4.2.2). Catalysed by phosphoglucomutase: CaO19.6739 (CAALFM_C307490WA), PGM2 (CAALFM_CR02820WA).
  XTP => Xanthosine 5'-phosphate. XTP + H2O <=> Xanthosine 5'-phosphate + Diphosphate (R02720, EC 3.6.1.66). Catalysed by XTP/dITP diphosphohydrolase: HAM1.
  dIDP <=> dITP. ATP + dIDP <=> ADP + dITP (R03530, EC 2.7.4.6). Catalysed by nucleoside-diphosphate kinase: YNK1.
  dITP => 2'-Deoxyinosine 5'-phosphate. dITP + H2O <=> 2'-Deoxyinosine 5'-phosphate + Diphosphate (R03531, EC 3.6.1.66). Catalysed by XTP/dITP diphosphohydrolase: HAM1.
  3'-AMP => Adenosine. 3'-AMP + H2O <=> Adenosine + Orthophosphate (R01562, EC 3.1.3.6). Catalysed by 5'/3'-nucleotidase: PHO100.
  Guanosine 3'-phosphate => Guanosine. Guanosine 3'-phosphate + H2O <=> Guanosine + Orthophosphate (R02148, EC 3.1.3.6). Catalysed by 5'/3'-nucleotidase: PHO100.
  Sulfate => Adenylyl sulfate. ATP + Sulfate <=> Diphosphate + Adenylyl sulfate (R00529, EC 2.7.7.4). Catalysed by sulfate adenylyltransferase: MET3 (CAALFM_C113870WA).
  Adenylyl sulfate => 3'-Phosphoadenylyl sulfate. ATP + Adenylyl sulfate <=> ADP + 3'-Phosphoadenylyl sulfate (R00509, EC 2.7.1.25). Catalysed by adenylylsulfate kinase: MET14 (CAALFM_C500430WA).
  Adenylyl sulfate => P1,P4-Bis(5'-adenosyl)tetraphosphate. Adenylyl sulfate + ATP <=> Sulfate + P1,P4-Bis(5'-adenosyl)tetraphosphate (R01618, EC 2.7.7.53). Catalysed by sulfate adenylyltransferase (ADP) / ATP adenylyltransferase: APA2.

## Compounds on the reference map, across all species
ATP; ADP; CO2; Ammonia; AMP; GDP; Glycine; DNA; GTP; RNA; Glyoxylate; 3'-Phosphoadenylyl sulfate; Adenosine 3',5'-bisphosphate; Sulfate; L-Glutamine; ITP; Urea; IDP; D-Ribose 5-phosphate; 5-Phospho-alpha-D-ribose 1-diphosphate; IMP; dATP; GMP; Adenine; Carbamoyl phosphate; dADP; Oxalate; Adenosine; Adenylyl sulfate; Guanine; Hypoxanthine; dGTP; HCO3-; Inosine; ADP-ribose; Deoxyguanosine; dAMP; dGDP; dGMP; Urate; Xanthine; Guanosine; Allantoate; Deoxyadenosine; 3',5'-Cyclic AMP; (S)-Ureidoglycolate; alpha-D-Ribose 1-phosphate; Xanthosine 5'-phosphate; XTP; Oxalureate; 3',5'-Cyclic GMP; Guanosine 3',5'-bis(diphosphate); P1,P4-Bis(5'-adenosyl)tetraphosphate; P1,P4-Bis(5'-guanosyl) tetraphosphate; dIDP; dITP; 3'-AMP; Oxamate; Xanthosine; (S)-Ureidoglycine; (R)(-)-Allantoin; (S)-Allantoin; 2',3'-Cyclic AMP; N-Formiminoglycine; 5-Phosphoribosylamine; Aminoimidazole ribotide; Adenosine tetraphosphate; Inosine 5'-tetraphosphate; N6-(1,2-Dicarboxyethyl)-AMP; 5'-Phosphoribosylglycinamide; 5-Amino-4-imidazolecarboxyamide; 5'-Phosphoribosyl-N-formylglycinamide; P1,P4-Bis(5'-xanthosyl) tetraphosphate; Guanosine 3'-diphosphate 5'-triphosphate; 2-(Formamido)-N1-(5'-phosphoribosyl)acetamidine; 1-(5'-Phosphoribosyl)-5-amino-4-imidazolecarboxamide; 1-(5'-Phosphoribosyl)-5-formamido-4-imidazolecarboxamide; 1-(5-Phospho-D-ribosyl)-5-amino-4-imidazolecarboxylate; 1-(5'-Phosphoribosyl)-5-amino-4-(N-succinocarboxamide)-imidazole; 5-Aminoimidazole; Deoxyinosine; Urate-3-ribonucleoside; 5-Ureido-4-imidazole carboxylate; 5-Amino-4-imidazole carboxylate; Acetyl adenylate; Guanosine 3'-phosphate; 2',3'-Cyclic GMP; Imidazolone; 2'-Deoxyinosine 5'-phosphate; P1,P3-Bis(5'-adenosyl) triphosphate; 5'-Benzoylphosphoadenosine; 5'-Butyrylphosphoinosine; 5-Hydroxyisourate; 5-Hydroxy-2-oxo-4-ureido-2,5-dihydro-1H-imidazole-5-carboxylate; 5-Carboxyamino-1-(5-phospho-D-ribosyl)imidazole; N6-Succino-2-amino-2'-deoxyadenylate; dZMP; dZDP; dZTP; 8-Hydroxyadenine; 2,8-Dihydroxyadenine

## Modules complete in this genome
  De novo purine biosynthesis, PRPP + glutamine => IMP (M00048)
  Adenine ribonucleotide biosynthesis, IMP => ADP,ATP (M00049)
  Guanine ribonucleotide biosynthesis, IMP => GDP,GTP (M00050)
  Deoxyribonucleotide biosynthesis, ADP/GDP/CDP/UDP => dATP/dGTP/dCTP/dUTP (M00053)
  PRPP biosynthesis, ribose-5P => PRPP (M00005)

## Related pathways
  Pentose phosphate pathway; Arginine biosynthesis; Alanine, aspartate and glutamate metabolism; Glycine, serine and threonine metabolism; Histidine metabolism; Glyoxylate and dicarboxylate metabolism; Thiamine metabolism; Riboflavin metabolism; Folate biosynthesis

## References
  Cusa E et al. Genetic analysis of a chromosomal region containing genes required for assimilation of allantoin nitrogen and linked glyoxylate metabolism in Escherichia coli. J Bacteriol 181:7479-84 (1999) doi:10.1128/JB.181.24.7479-7484.1999
  Xi H et al. Purine catabolism in Escherichia coli and function of xanthine dehydrogenase in purine salvage. J Bacteriol 182:5332-41 (2000) doi:10.1128/JB.182.19.5332-5341.2000
